D-ribose degradation in Raphidocelis subcapitata

Class: Carbohydrate metabolism. Proteins placed by automatic annotation (unreviewed entries).

Sub-pathway: D-ribose 5-phosphate from beta-D-ribopyranose
Step 2 of 2: ribokinase (EC 2.7.1.15). Genes: Rsub_00229 (A0A2V0NJT6), Rsub_05000 (A0A2V0P483)
  D-ribose + ATP = D-ribose 5-phosphate + ADP + H(+) [RHEA:13697]
